Thecc1EG034132 targets
Theobroma cacao, PlantRegMap

Method: promoter scan with the factor's binding motif, no further support

Genes with the motif in their promoter (1586):
Thecc1EG000022, Thecc1EG000027, Thecc1EG000038, Thecc1EG000041, Thecc1EG000061, Thecc1EG000107, Thecc1EG000114, Thecc1EG000124, Thecc1EG000133, Thecc1EG000147, Thecc1EG000159, Thecc1EG000170, Thecc1EG000172, Thecc1EG000194, Thecc1EG000207, Thecc1EG000233, Thecc1EG000287, Thecc1EG000290, Thecc1EG000308, Thecc1EG000342, Thecc1EG000358, Thecc1EG000372, Thecc1EG000377, Thecc1EG000407, Thecc1EG000415,
Thecc1EG000418, Thecc1EG000462, Thecc1EG000470, Thecc1EG000540, Thecc1EG000563, Thecc1EG000583, Thecc1EG000612, Thecc1EG000665, Thecc1EG000669, Thecc1EG000677, Thecc1EG000679, Thecc1EG000746, Thecc1EG000755, Thecc1EG000785, Thecc1EG000808, Thecc1EG000812, Thecc1EG000813, Thecc1EG000826, Thecc1EG000860, Thecc1EG000869, Thecc1EG000875, Thecc1EG000900, Thecc1EG000908, Thecc1EG000924, Thecc1EG001020,
Thecc1EG001022, Thecc1EG001033, Thecc1EG001041, Thecc1EG001042, Thecc1EG001044, Thecc1EG001119, Thecc1EG001133, Thecc1EG001169, Thecc1EG001173, Thecc1EG001193, Thecc1EG001229, Thecc1EG001230, Thecc1EG001270, Thecc1EG001287, Thecc1EG001349, Thecc1EG001350, Thecc1EG001422, Thecc1EG001440, Thecc1EG001466, Thecc1EG001499, Thecc1EG001528, Thecc1EG001534, Thecc1EG001539, Thecc1EG001582, Thecc1EG001610,
Thecc1EG001676, Thecc1EG001694, Thecc1EG001710, Thecc1EG001713, Thecc1EG001722, Thecc1EG001738, Thecc1EG001742, Thecc1EG001779, Thecc1EG001782, Thecc1EG001865, Thecc1EG001870, Thecc1EG002020, Thecc1EG002071, Thecc1EG002073, Thecc1EG002117, Thecc1EG002142, Thecc1EG002274, Thecc1EG002359, Thecc1EG002360, Thecc1EG002384, Thecc1EG002398, Thecc1EG002410, Thecc1EG002413, Thecc1EG002492, Thecc1EG002504,
Thecc1EG002514, Thecc1EG002520, Thecc1EG002532, Thecc1EG002546, Thecc1EG002551, Thecc1EG002568, Thecc1EG002587, Thecc1EG002589, Thecc1EG002618, Thecc1EG002627, Thecc1EG002674, Thecc1EG002676, Thecc1EG002688, Thecc1EG002697, Thecc1EG002711, Thecc1EG002762, Thecc1EG002795, Thecc1EG002805, Thecc1EG002829, Thecc1EG002854, Thecc1EG002874, Thecc1EG002875, Thecc1EG002904, Thecc1EG002925, Thecc1EG002959,
Thecc1EG003028, Thecc1EG003029, Thecc1EG003190, Thecc1EG003326, Thecc1EG003342, Thecc1EG003635, Thecc1EG003744, Thecc1EG003892, Thecc1EG003927, Thecc1EG003954, Thecc1EG003972, Thecc1EG003999, Thecc1EG004001, Thecc1EG004026, Thecc1EG004032, Thecc1EG004047, Thecc1EG004200, Thecc1EG004284, Thecc1EG004291, Thecc1EG004308, Thecc1EG004309, Thecc1EG004355, Thecc1EG004357, Thecc1EG004396, Thecc1EG004441,
Thecc1EG004442, Thecc1EG004452, Thecc1EG004492, Thecc1EG004505, Thecc1EG004526, Thecc1EG004539, Thecc1EG004584, Thecc1EG004596, Thecc1EG004597, Thecc1EG004629, Thecc1EG004643, Thecc1EG004649, Thecc1EG004660, Thecc1EG004671, Thecc1EG004673, Thecc1EG004676, Thecc1EG004718, Thecc1EG004725, Thecc1EG004751, Thecc1EG004753, Thecc1EG004768, Thecc1EG004782, Thecc1EG004783, Thecc1EG004820, Thecc1EG004827,
Thecc1EG004884, Thecc1EG004901, Thecc1EG004922, Thecc1EG004923, Thecc1EG004945, Thecc1EG004951, Thecc1EG004959, Thecc1EG004966, Thecc1EG004989, Thecc1EG004990, Thecc1EG005016, Thecc1EG005028, Thecc1EG005053, Thecc1EG005083, Thecc1EG005149, Thecc1EG005170, Thecc1EG005182, Thecc1EG005192, Thecc1EG005245, Thecc1EG005246, Thecc1EG005258, Thecc1EG005259, Thecc1EG005269, Thecc1EG005270, Thecc1EG005299,
Thecc1EG005300, Thecc1EG005350, Thecc1EG005398, Thecc1EG005405, Thecc1EG005409, Thecc1EG005445, Thecc1EG005460, Thecc1EG005481, Thecc1EG005509, Thecc1EG005549, Thecc1EG005560, Thecc1EG005564, Thecc1EG005565, Thecc1EG005571, Thecc1EG005577, Thecc1EG005588, Thecc1EG005591, Thecc1EG005601, Thecc1EG005639, Thecc1EG005663, Thecc1EG005686, Thecc1EG005726, Thecc1EG005732, Thecc1EG005825, Thecc1EG005827,
Thecc1EG005843, Thecc1EG005873, Thecc1EG005879, Thecc1EG005890, Thecc1EG005893, Thecc1EG005895, Thecc1EG005904, Thecc1EG005913, Thecc1EG005914, Thecc1EG005929, Thecc1EG005962, Thecc1EG005964, Thecc1EG005967, Thecc1EG005969, Thecc1EG005992, Thecc1EG005994, Thecc1EG005998, Thecc1EG006020, Thecc1EG006043, Thecc1EG006125, Thecc1EG006133, Thecc1EG006142, Thecc1EG006185, Thecc1EG006186, Thecc1EG006198,
Thecc1EG006206, Thecc1EG006232, Thecc1EG006243, Thecc1EG006244, Thecc1EG006250, Thecc1EG006302, Thecc1EG006319, Thecc1EG006366, Thecc1EG006387, Thecc1EG006397, Thecc1EG006414, Thecc1EG006416, Thecc1EG006424, Thecc1EG006451, Thecc1EG006484, Thecc1EG006523, Thecc1EG006529, Thecc1EG006534, Thecc1EG006538, Thecc1EG006548, Thecc1EG006549, Thecc1EG006581, Thecc1EG006600, Thecc1EG006601, Thecc1EG006623,
Thecc1EG006642, Thecc1EG006652, Thecc1EG006657, Thecc1EG006685, Thecc1EG006705, Thecc1EG006734, Thecc1EG006759, Thecc1EG006767, Thecc1EG006768, Thecc1EG006776, Thecc1EG006779, Thecc1EG006790, Thecc1EG006805, Thecc1EG006832, Thecc1EG006835, Thecc1EG006865, Thecc1EG006888, Thecc1EG006897, Thecc1EG006937, Thecc1EG006940, Thecc1EG006941, Thecc1EG006995, Thecc1EG007020, Thecc1EG007022, Thecc1EG007050,
Thecc1EG007058, Thecc1EG007084, Thecc1EG007096, Thecc1EG007097, Thecc1EG007115, Thecc1EG007138, Thecc1EG007154, Thecc1EG007155, Thecc1EG007158, Thecc1EG007159, Thecc1EG007174, Thecc1EG007187, Thecc1EG007215, Thecc1EG007245, Thecc1EG007290, Thecc1EG007350, Thecc1EG007408, Thecc1EG007410, Thecc1EG007421, Thecc1EG007463, Thecc1EG007486, Thecc1EG007502, Thecc1EG007563, Thecc1EG007593, Thecc1EG007626,
Thecc1EG007634, Thecc1EG007639, Thecc1EG007644, Thecc1EG007667, Thecc1EG007679, Thecc1EG007723, Thecc1EG007746, Thecc1EG007747, Thecc1EG007760, Thecc1EG007763, Thecc1EG007766, Thecc1EG007872, Thecc1EG007906, Thecc1EG007909, Thecc1EG007921, Thecc1EG007942, Thecc1EG007986, Thecc1EG008067, Thecc1EG008072, Thecc1EG008073, Thecc1EG008084, Thecc1EG008103, Thecc1EG008138, Thecc1EG008184, Thecc1EG008216,
Thecc1EG008260, Thecc1EG008274, Thecc1EG008275, Thecc1EG008343, Thecc1EG008377, Thecc1EG008392, Thecc1EG008432, Thecc1EG008595, Thecc1EG008666, Thecc1EG008724, Thecc1EG008732, Thecc1EG008736, Thecc1EG008799, Thecc1EG008800, Thecc1EG008835, Thecc1EG008926, Thecc1EG008938, Thecc1EG009274, Thecc1EG009337, Thecc1EG009475, Thecc1EG009678, Thecc1EG009681, Thecc1EG009683, Thecc1EG009707, Thecc1EG009743,
Thecc1EG009866, Thecc1EG009867, Thecc1EG009906, Thecc1EG010087, Thecc1EG010103, Thecc1EG010109, Thecc1EG010230, Thecc1EG010231, Thecc1EG010257, Thecc1EG010263, Thecc1EG010354, Thecc1EG010473, Thecc1EG010501, Thecc1EG010509, Thecc1EG010511, Thecc1EG010516, Thecc1EG010551, Thecc1EG010552, Thecc1EG010553, Thecc1EG010610, Thecc1EG010625, Thecc1EG010631, Thecc1EG010661, Thecc1EG010745, Thecc1EG010760,
Thecc1EG010772, Thecc1EG010781, Thecc1EG010809, Thecc1EG010891, Thecc1EG010895, Thecc1EG010900, Thecc1EG010937, Thecc1EG011017, Thecc1EG011030, Thecc1EG011053, Thecc1EG011080, Thecc1EG011155, Thecc1EG011178, Thecc1EG011210, Thecc1EG011222, Thecc1EG011223, Thecc1EG011280, Thecc1EG011288, Thecc1EG011328, Thecc1EG011363, Thecc1EG011372, Thecc1EG011378, Thecc1EG011420, Thecc1EG011431, Thecc1EG011459,
Thecc1EG011469, Thecc1EG011475, Thecc1EG011481, Thecc1EG011514, Thecc1EG011522, Thecc1EG011541, Thecc1EG011548, Thecc1EG011570, Thecc1EG011571, Thecc1EG011585, Thecc1EG011586, Thecc1EG011594, Thecc1EG011629, Thecc1EG011639, Thecc1EG011665, Thecc1EG011696, Thecc1EG011697, Thecc1EG011704, Thecc1EG011714, Thecc1EG011720, Thecc1EG011741, Thecc1EG011754, Thecc1EG011815, Thecc1EG011817, Thecc1EG011833,
Thecc1EG011834, Thecc1EG011835, Thecc1EG011901, Thecc1EG011904, Thecc1EG011913, Thecc1EG011917, Thecc1EG011959, Thecc1EG011966, Thecc1EG011968, Thecc1EG011971, Thecc1EG012023, Thecc1EG012024, Thecc1EG012028, Thecc1EG012053, Thecc1EG012057, Thecc1EG012063, Thecc1EG012124, Thecc1EG012145, Thecc1EG012150, Thecc1EG012162, Thecc1EG012163, Thecc1EG012167, Thecc1EG012207, Thecc1EG012238, Thecc1EG012260,
Thecc1EG012266, Thecc1EG012293, Thecc1EG012306, Thecc1EG012310, Thecc1EG012311, Thecc1EG012325, Thecc1EG012331, Thecc1EG012425, Thecc1EG012562, Thecc1EG012567, Thecc1EG012732, Thecc1EG012889, Thecc1EG012919, Thecc1EG012960, Thecc1EG012994, Thecc1EG013012, Thecc1EG013367, Thecc1EG013428, Thecc1EG013524, Thecc1EG013691, Thecc1EG013723, Thecc1EG013864, Thecc1EG013904, Thecc1EG013933, Thecc1EG013966,
Thecc1EG013967, Thecc1EG014017, Thecc1EG014091, Thecc1EG014156, Thecc1EG014213, Thecc1EG014259, Thecc1EG014376, Thecc1EG014402, Thecc1EG014458, Thecc1EG014459, Thecc1EG014505, Thecc1EG014526, Thecc1EG014567, Thecc1EG014580, Thecc1EG014595, Thecc1EG014635, Thecc1EG014692, Thecc1EG014713, Thecc1EG014719, Thecc1EG014732, Thecc1EG014735, Thecc1EG014741, Thecc1EG014766, Thecc1EG014799, Thecc1EG014800,
Thecc1EG014817, Thecc1EG014890, Thecc1EG014919, Thecc1EG014921, Thecc1EG014935, Thecc1EG014962, Thecc1EG014977, Thecc1EG014996, Thecc1EG015009, Thecc1EG015015, Thecc1EG015081, Thecc1EG015135, Thecc1EG015165, Thecc1EG015173, Thecc1EG015178, Thecc1EG015196, Thecc1EG015235, Thecc1EG015251, Thecc1EG015309, Thecc1EG015323, Thecc1EG015334, Thecc1EG015351, Thecc1EG015353, Thecc1EG015373, Thecc1EG015381,
Thecc1EG015383, Thecc1EG015384, Thecc1EG015386, Thecc1EG015445, Thecc1EG015472, Thecc1EG015479, Thecc1EG015523, Thecc1EG015529, Thecc1EG015531, Thecc1EG015563, Thecc1EG015564, Thecc1EG015594, Thecc1EG015610, Thecc1EG015612, Thecc1EG015682, Thecc1EG015701, Thecc1EG015705, Thecc1EG015712, Thecc1EG015723, Thecc1EG015773, Thecc1EG015782, Thecc1EG015810, Thecc1EG015820, Thecc1EG015823, Thecc1EG015855,
Thecc1EG015860, Thecc1EG015861, Thecc1EG015873, Thecc1EG015896, Thecc1EG015897, Thecc1EG015906, Thecc1EG015946, Thecc1EG015949, Thecc1EG015956, Thecc1EG015964, Thecc1EG015987, Thecc1EG016067, Thecc1EG016073, Thecc1EG016077, Thecc1EG016079, Thecc1EG016091, Thecc1EG016102, Thecc1EG016121, Thecc1EG016192, Thecc1EG016195, Thecc1EG016208, Thecc1EG016234, Thecc1EG016236, Thecc1EG016238, Thecc1EG016251,
Thecc1EG016270, Thecc1EG016319, Thecc1EG016326, Thecc1EG016349, Thecc1EG016458, Thecc1EG016466, Thecc1EG016483, Thecc1EG016514, Thecc1EG016517, Thecc1EG016558, Thecc1EG016559, Thecc1EG016574, Thecc1EG016604, Thecc1EG016633, Thecc1EG016639, Thecc1EG016647, Thecc1EG016681, Thecc1EG016688, Thecc1EG016710, Thecc1EG016713, Thecc1EG016741, Thecc1EG016744, Thecc1EG016763, Thecc1EG016770, Thecc1EG016778,
Thecc1EG016856, Thecc1EG016908, Thecc1EG016918, Thecc1EG016938, Thecc1EG016939, Thecc1EG016954, Thecc1EG017041, Thecc1EG017052, Thecc1EG017058, Thecc1EG017077, Thecc1EG017091, Thecc1EG017100, Thecc1EG017121, Thecc1EG017152, Thecc1EG017228, Thecc1EG017269, Thecc1EG017336, Thecc1EG017339, Thecc1EG017344, Thecc1EG017422, Thecc1EG017423, Thecc1EG017434, Thecc1EG017452, Thecc1EG017497, Thecc1EG017687,
Thecc1EG017732, Thecc1EG017765, Thecc1EG017819, Thecc1EG018116, Thecc1EG018126, Thecc1EG018188, Thecc1EG018363, Thecc1EG018487, Thecc1EG018618, Thecc1EG018674, Thecc1EG018711, Thecc1EG018712, Thecc1EG018737, Thecc1EG018740, Thecc1EG018741, Thecc1EG018940, Thecc1EG018962, Thecc1EG019001, Thecc1EG019109, Thecc1EG019127, Thecc1EG019218, Thecc1EG019219, Thecc1EG019255, Thecc1EG019300, Thecc1EG019313,
Thecc1EG019322, Thecc1EG019354, Thecc1EG019429, Thecc1EG019454, Thecc1EG019488, Thecc1EG019492, Thecc1EG019538, Thecc1EG019544, Thecc1EG019582, Thecc1EG019643, Thecc1EG019659, Thecc1EG019673, Thecc1EG019695, Thecc1EG019699, Thecc1EG019721, Thecc1EG019767, Thecc1EG019796, Thecc1EG019842, Thecc1EG019881, Thecc1EG019999, Thecc1EG020064, Thecc1EG020099, Thecc1EG020153, Thecc1EG020176, Thecc1EG020205,
Thecc1EG020243, Thecc1EG020255, Thecc1EG020266, Thecc1EG020271, Thecc1EG020273, Thecc1EG020280, Thecc1EG020281, Thecc1EG020282, Thecc1EG020304, Thecc1EG020305, Thecc1EG020308, Thecc1EG020354, Thecc1EG020362, Thecc1EG020363, Thecc1EG020368, Thecc1EG020410, Thecc1EG020436, Thecc1EG020439, Thecc1EG020465, Thecc1EG020483, Thecc1EG020534, Thecc1EG020568, Thecc1EG020584, Thecc1EG020627, Thecc1EG020630,
Thecc1EG020631, Thecc1EG020635, Thecc1EG020683, Thecc1EG020695, Thecc1EG020723, Thecc1EG020783, Thecc1EG020797, Thecc1EG020921, Thecc1EG020965, Thecc1EG020973, Thecc1EG021008, Thecc1EG021016, Thecc1EG021022, Thecc1EG021049, Thecc1EG021075, Thecc1EG021109, Thecc1EG021112, Thecc1EG021129, Thecc1EG021153, Thecc1EG021189, Thecc1EG021212, Thecc1EG021213, Thecc1EG021241, Thecc1EG021326, Thecc1EG021355,
Thecc1EG021360, Thecc1EG021375, Thecc1EG021376, Thecc1EG021396, Thecc1EG021412, Thecc1EG021423, Thecc1EG021438, Thecc1EG021444, Thecc1EG021448, Thecc1EG021454, Thecc1EG021455, Thecc1EG021487, Thecc1EG021489, Thecc1EG021492, Thecc1EG021516, Thecc1EG021519, Thecc1EG021521, Thecc1EG021523, Thecc1EG021524, Thecc1EG021525, Thecc1EG021549, Thecc1EG021555, Thecc1EG021567, Thecc1EG021585, Thecc1EG021592,
Thecc1EG021593, Thecc1EG021627, Thecc1EG021639, Thecc1EG021646, Thecc1EG021678, Thecc1EG021684, Thecc1EG021693, Thecc1EG021717, Thecc1EG021729, Thecc1EG021730, Thecc1EG021762, Thecc1EG021774, Thecc1EG021776, Thecc1EG021827, Thecc1EG021872, Thecc1EG021910, Thecc1EG021922, Thecc1EG021929, Thecc1EG021936, Thecc1EG021944, Thecc1EG021959, Thecc1EG021970, Thecc1EG021971, Thecc1EG021978, Thecc1EG022044,
Thecc1EG022050, Thecc1EG022052, Thecc1EG022066, Thecc1EG022074, Thecc1EG022118, Thecc1EG022238, Thecc1EG022242, Thecc1EG022253, Thecc1EG022290, Thecc1EG022302, Thecc1EG022303, Thecc1EG022305, Thecc1EG022320, Thecc1EG022341, Thecc1EG022359, Thecc1EG022361, Thecc1EG022364, Thecc1EG022376, Thecc1EG022421, Thecc1EG022438, Thecc1EG022449, Thecc1EG022506, Thecc1EG022507, Thecc1EG022515, Thecc1EG022546,
Thecc1EG022556, Thecc1EG022598, Thecc1EG022601, Thecc1EG022635, Thecc1EG022636, Thecc1EG022673, Thecc1EG022754, Thecc1EG022902, Thecc1EG022924, Thecc1EG022926, Thecc1EG022927, Thecc1EG022976, Thecc1EG022977, Thecc1EG023776, Thecc1EG023903, Thecc1EG024053, Thecc1EG024084, Thecc1EG024196, Thecc1EG024252, Thecc1EG024253, Thecc1EG024317, Thecc1EG024343, Thecc1EG024360, Thecc1EG024473, Thecc1EG024474,
Thecc1EG024536, Thecc1EG024559, Thecc1EG024563, Thecc1EG024578, Thecc1EG024632, Thecc1EG024635, Thecc1EG024639, Thecc1EG024694, Thecc1EG024783, Thecc1EG024810, Thecc1EG024828, Thecc1EG024844, Thecc1EG024852, Thecc1EG024858, Thecc1EG024878, Thecc1EG024925, Thecc1EG024932, Thecc1EG024985, Thecc1EG024991, Thecc1EG024996, Thecc1EG025031, Thecc1EG025037, Thecc1EG025079, Thecc1EG025134, Thecc1EG025174,
Thecc1EG025181, Thecc1EG025200, Thecc1EG025203, Thecc1EG025251, Thecc1EG025276, Thecc1EG025390, Thecc1EG025391, Thecc1EG025457, Thecc1EG025471, Thecc1EG025492, Thecc1EG025637, Thecc1EG025648, Thecc1EG025678, Thecc1EG025688, Thecc1EG025742, Thecc1EG025759, Thecc1EG025785, Thecc1EG025833, Thecc1EG025845, Thecc1EG025889, Thecc1EG026009, Thecc1EG026014, Thecc1EG026034, Thecc1EG026128, Thecc1EG026186,
Thecc1EG026197, Thecc1EG026210, Thecc1EG026214, Thecc1EG026340, Thecc1EG026352, Thecc1EG026361, Thecc1EG026435, Thecc1EG026459, Thecc1EG026465, Thecc1EG026469, Thecc1EG026490, Thecc1EG026536, Thecc1EG026552, Thecc1EG026553, Thecc1EG026568, Thecc1EG026589, Thecc1EG026595, Thecc1EG026621, Thecc1EG026642, Thecc1EG026665, Thecc1EG026669, Thecc1EG026672, Thecc1EG026677, Thecc1EG026786, Thecc1EG026807,
Thecc1EG026881, Thecc1EG026903, Thecc1EG026904, Thecc1EG026977, Thecc1EG026988, Thecc1EG026998, Thecc1EG027000, Thecc1EG027014, Thecc1EG027072, Thecc1EG027084, Thecc1EG027102, Thecc1EG027120, Thecc1EG027172, Thecc1EG027204, Thecc1EG027212, Thecc1EG027247, Thecc1EG027281, Thecc1EG027298, Thecc1EG027348, Thecc1EG027350, Thecc1EG027375, Thecc1EG027423, Thecc1EG027450, Thecc1EG027509, Thecc1EG027518,
Thecc1EG027560, Thecc1EG027584, Thecc1EG027608, Thecc1EG027726, Thecc1EG027734, Thecc1EG027747, Thecc1EG027788, Thecc1EG027854, Thecc1EG027924, Thecc1EG028025, Thecc1EG028038, Thecc1EG028039, Thecc1EG028044, Thecc1EG028321, Thecc1EG028322, Thecc1EG028337, Thecc1EG028339, Thecc1EG028353, Thecc1EG028359, Thecc1EG028611, Thecc1EG028695, Thecc1EG028749, Thecc1EG028751, Thecc1EG028766, Thecc1EG028860,
Thecc1EG028873, Thecc1EG028884, Thecc1EG028939, Thecc1EG028966, Thecc1EG029020, Thecc1EG029035, Thecc1EG029047, Thecc1EG029084, Thecc1EG029103, Thecc1EG029112, Thecc1EG029119, Thecc1EG029137, Thecc1EG029155, Thecc1EG029172, Thecc1EG029209, Thecc1EG029222, Thecc1EG029236, Thecc1EG029241, Thecc1EG029286, Thecc1EG029309, Thecc1EG029312, Thecc1EG029320, Thecc1EG029323, Thecc1EG029324, Thecc1EG029351,
Thecc1EG029385, Thecc1EG029398, Thecc1EG029400, Thecc1EG029425, Thecc1EG029428, Thecc1EG029496, Thecc1EG029501, Thecc1EG029506, Thecc1EG029545, Thecc1EG029547, Thecc1EG029556, Thecc1EG029557, Thecc1EG029566, Thecc1EG029610, Thecc1EG029645, Thecc1EG029658, Thecc1EG029688, Thecc1EG029694, Thecc1EG029739, Thecc1EG029742, Thecc1EG029815, Thecc1EG029816, Thecc1EG029833, Thecc1EG029871, Thecc1EG029900,
Thecc1EG029901, Thecc1EG029909, Thecc1EG029939, Thecc1EG029946, Thecc1EG029958, Thecc1EG030006, Thecc1EG030020, Thecc1EG030078, Thecc1EG030086, Thecc1EG030092, Thecc1EG030107, Thecc1EG030155, Thecc1EG030158, Thecc1EG030231, Thecc1EG030232, Thecc1EG030250, Thecc1EG030266, Thecc1EG030289, Thecc1EG030290, Thecc1EG030312, Thecc1EG030321, Thecc1EG030338, Thecc1EG030364, Thecc1EG030372, Thecc1EG030377,
Thecc1EG030397, Thecc1EG030419, Thecc1EG030421, Thecc1EG030423, Thecc1EG030441, Thecc1EG030518, Thecc1EG030525, Thecc1EG030548, Thecc1EG030549, Thecc1EG030570, Thecc1EG030629, Thecc1EG030630, Thecc1EG030685, Thecc1EG030689, Thecc1EG030706, Thecc1EG030708, Thecc1EG030709, Thecc1EG030719, Thecc1EG030756, Thecc1EG030761, Thecc1EG030767, Thecc1EG030793, Thecc1EG030794, Thecc1EG030805, Thecc1EG030814,
Thecc1EG030826, Thecc1EG030855, Thecc1EG030867, Thecc1EG030868, Thecc1EG030889, Thecc1EG030893, Thecc1EG030897, Thecc1EG030936, Thecc1EG030969, Thecc1EG031068, Thecc1EG031088, Thecc1EG031092, Thecc1EG031140, Thecc1EG031178, Thecc1EG031194, Thecc1EG031286, Thecc1EG031292, Thecc1EG031304, Thecc1EG031310, Thecc1EG031319, Thecc1EG031344, Thecc1EG031350, Thecc1EG031356, Thecc1EG031361, Thecc1EG031368,
Thecc1EG031391, Thecc1EG031451, Thecc1EG031473, Thecc1EG031480, Thecc1EG031483, Thecc1EG031512, Thecc1EG031514, Thecc1EG031573, Thecc1EG031592, Thecc1EG031604, Thecc1EG031607, Thecc1EG031682, Thecc1EG031688, Thecc1EG031689, Thecc1EG031698, Thecc1EG031722, Thecc1EG031734, Thecc1EG031766, Thecc1EG031775, Thecc1EG031798, Thecc1EG031872, Thecc1EG031888, Thecc1EG031907, Thecc1EG031943, Thecc1EG031996,
Thecc1EG032005, Thecc1EG032104, Thecc1EG032120, Thecc1EG032121, Thecc1EG032126, Thecc1EG032163, Thecc1EG032188, Thecc1EG032231, Thecc1EG032301, Thecc1EG032364, Thecc1EG032408, Thecc1EG032439, Thecc1EG032463, Thecc1EG032472, Thecc1EG032570, Thecc1EG032573, Thecc1EG032576, Thecc1EG032677, Thecc1EG032899, Thecc1EG032976, Thecc1EG032999, Thecc1EG033030, Thecc1EG033176, Thecc1EG033178, Thecc1EG033195,
Thecc1EG033316, Thecc1EG033373, Thecc1EG033419, Thecc1EG033455, Thecc1EG033464, Thecc1EG033549, Thecc1EG033752, Thecc1EG033761, Thecc1EG033787, Thecc1EG033822, Thecc1EG033824, Thecc1EG033830, Thecc1EG033879, Thecc1EG033896, Thecc1EG033993, Thecc1EG033996, Thecc1EG034004, Thecc1EG034005, Thecc1EG034027, Thecc1EG034028, Thecc1EG034044, Thecc1EG034046, Thecc1EG034050, Thecc1EG034052, Thecc1EG034059,
Thecc1EG034064, Thecc1EG034066, Thecc1EG034076, Thecc1EG034082, Thecc1EG034099, Thecc1EG034124, Thecc1EG034142, Thecc1EG034159, Thecc1EG034194, Thecc1EG034205, Thecc1EG034254, Thecc1EG034269, Thecc1EG034284, Thecc1EG034286, Thecc1EG034305, Thecc1EG034310, Thecc1EG034334, Thecc1EG034356, Thecc1EG034357, Thecc1EG034360, Thecc1EG034367, Thecc1EG034429, Thecc1EG034431, Thecc1EG034445, Thecc1EG034448,
Thecc1EG034453, Thecc1EG034468, Thecc1EG034469, Thecc1EG034481, Thecc1EG034484, Thecc1EG034514, Thecc1EG034524, Thecc1EG034547, Thecc1EG034589, Thecc1EG034590, Thecc1EG034591, Thecc1EG034636, Thecc1EG034696, Thecc1EG034700, Thecc1EG034701, Thecc1EG034707, Thecc1EG034721, Thecc1EG034722, Thecc1EG034726, Thecc1EG034771, Thecc1EG034772, Thecc1EG034829, Thecc1EG034830, Thecc1EG034858, Thecc1EG034859,
Thecc1EG034867, Thecc1EG034886, Thecc1EG034911, Thecc1EG034928, Thecc1EG034947, Thecc1EG034952, Thecc1EG034953, Thecc1EG034992, Thecc1EG035031, Thecc1EG035049, Thecc1EG035067, Thecc1EG035068, Thecc1EG035096, Thecc1EG035120, Thecc1EG035132, Thecc1EG035160, Thecc1EG035211, Thecc1EG035223, Thecc1EG035254, Thecc1EG035313, Thecc1EG035467, Thecc1EG035524, Thecc1EG035623, Thecc1EG035630, Thecc1EG035652,
Thecc1EG035776, Thecc1EG035808, Thecc1EG035820, Thecc1EG035997, Thecc1EG036038, Thecc1EG036040, Thecc1EG036047, Thecc1EG036187, Thecc1EG036224, Thecc1EG036234, Thecc1EG036285, Thecc1EG036311, Thecc1EG036313, Thecc1EG036344, Thecc1EG036364, Thecc1EG036365, Thecc1EG036366, Thecc1EG036453, Thecc1EG036468, Thecc1EG036503, Thecc1EG036568, Thecc1EG036579, Thecc1EG036698, Thecc1EG036754, Thecc1EG036777,
Thecc1EG036785, Thecc1EG036813, Thecc1EG036816, Thecc1EG036828, Thecc1EG036832, Thecc1EG036837, Thecc1EG036881, Thecc1EG036897, Thecc1EG036902, Thecc1EG036924, Thecc1EG036932, Thecc1EG036941, Thecc1EG036969, Thecc1EG036980, Thecc1EG036991, Thecc1EG037002, Thecc1EG037018, Thecc1EG037027, Thecc1EG037028, Thecc1EG037048, Thecc1EG037118, Thecc1EG037120, Thecc1EG037123, Thecc1EG037153, Thecc1EG037166,
Thecc1EG037188, Thecc1EG037198, Thecc1EG037207, Thecc1EG037237, Thecc1EG037259, Thecc1EG037284, Thecc1EG037317, Thecc1EG037318, Thecc1EG037326, Thecc1EG037327, Thecc1EG037339, Thecc1EG037341, Thecc1EG037353, Thecc1EG037362, Thecc1EG037369, Thecc1EG037390, Thecc1EG037409, Thecc1EG037471, Thecc1EG037472, Thecc1EG037478, Thecc1EG037491, Thecc1EG037495, Thecc1EG037590, Thecc1EG037635, Thecc1EG037636,
Thecc1EG037650, Thecc1EG037652, Thecc1EG037672, Thecc1EG037697, Thecc1EG037711, Thecc1EG037712, Thecc1EG037730, Thecc1EG037774, Thecc1EG037786, Thecc1EG037805, Thecc1EG037816, Thecc1EG037849, Thecc1EG037863, Thecc1EG037868, Thecc1EG037874, Thecc1EG037876, Thecc1EG037882, Thecc1EG037922, Thecc1EG037955, Thecc1EG037976, Thecc1EG038006, Thecc1EG038100, Thecc1EG038110, Thecc1EG038120, Thecc1EG038143,
Thecc1EG038157, Thecc1EG038188, Thecc1EG038202, Thecc1EG038256, Thecc1EG038266, Thecc1EG038282, Thecc1EG038305, Thecc1EG038311, Thecc1EG038324, Thecc1EG038398, Thecc1EG038407, Thecc1EG038434, Thecc1EG038445, Thecc1EG038448, Thecc1EG038478, Thecc1EG038736, Thecc1EG038806, Thecc1EG038835, Thecc1EG038912, Thecc1EG038913, Thecc1EG038918, Thecc1EG038919, Thecc1EG038920, Thecc1EG038930, Thecc1EG038936,
Thecc1EG038994, Thecc1EG038997, Thecc1EG039092, Thecc1EG039303, Thecc1EG039309, Thecc1EG039332, Thecc1EG039339, Thecc1EG039779, Thecc1EG039929, Thecc1EG039966, Thecc1EG039973, Thecc1EG039974, Thecc1EG040200, Thecc1EG040238, Thecc1EG040264, Thecc1EG040716, Thecc1EG040725, Thecc1EG040745, Thecc1EG040834, Thecc1EG040951, Thecc1EG040980, Thecc1EG041026, Thecc1EG041042, Thecc1EG041048, Thecc1EG041062,
Thecc1EG041094, Thecc1EG041105, Thecc1EG041123, Thecc1EG041138, Thecc1EG041201, Thecc1EG041219, Thecc1EG041220, Thecc1EG041254, Thecc1EG041274, Thecc1EG041284, Thecc1EG041286, Thecc1EG041346, Thecc1EG041383, Thecc1EG041400, Thecc1EG041457, Thecc1EG041471, Thecc1EG041474, Thecc1EG041490, Thecc1EG041523, Thecc1EG041573, Thecc1EG041603, Thecc1EG041642, Thecc1EG041644, Thecc1EG041697, Thecc1EG041705,
Thecc1EG041738, Thecc1EG041746, Thecc1EG041749, Thecc1EG041751, Thecc1EG041755, Thecc1EG041761, Thecc1EG041762, Thecc1EG041772, Thecc1EG041786, Thecc1EG041791, Thecc1EG041797, Thecc1EG041814, Thecc1EG041844, Thecc1EG041855, Thecc1EG041861, Thecc1EG041894, Thecc1EG041906, Thecc1EG041912, Thecc1EG041935, Thecc1EG041944, Thecc1EG042045, Thecc1EG042055, Thecc1EG042068, Thecc1EG042071, Thecc1EG042104,
Thecc1EG042111, Thecc1EG042139, Thecc1EG042171, Thecc1EG042181, Thecc1EG042203, Thecc1EG042207, Thecc1EG042210, Thecc1EG042224, Thecc1EG042251, Thecc1EG042259, Thecc1EG042278, Thecc1EG042283, Thecc1EG042297, Thecc1EG042327, Thecc1EG042329, Thecc1EG042330, Thecc1EG042331, Thecc1EG042365, Thecc1EG042382, Thecc1EG042388, Thecc1EG042399, Thecc1EG042413, Thecc1EG042426, Thecc1EG042443, Thecc1EG042446,
Thecc1EG042453, Thecc1EG042459, Thecc1EG042462, Thecc1EG042465, Thecc1EG042467, Thecc1EG042535, Thecc1EG042573, Thecc1EG042602, Thecc1EG042646, Thecc1EG042648, Thecc1EG042683, Thecc1EG042687, Thecc1EG042755, Thecc1EG042768, Thecc1EG042775, Thecc1EG042781, Thecc1EG042782, Thecc1EG042875, Thecc1EG042925, Thecc1EG042946, Thecc1EG042994, Thecc1EG042997, Thecc1EG043005, Thecc1EG043076, Thecc1EG043124,
Thecc1EG043126, Thecc1EG043127, Thecc1EG043130, Thecc1EG043184, Thecc1EG043199, Thecc1EG043206, Thecc1EG043245, Thecc1EG043268, Thecc1EG043281, Thecc1EG043349, Thecc1EG043373, Thecc1EG043377, Thecc1EG043423, Thecc1EG043446, Thecc1EG043617, Thecc1EG043707, Thecc1EG044148, Thecc1EG044345, Thecc1EG044376, Thecc1EG044377, Thecc1EG044473, Thecc1EG044503, Thecc1EG044621, Thecc1EG044644, Thecc1EG044663,
Thecc1EG044673, Thecc1EG044689, Thecc1EG044764, Thecc1EG044781, Thecc1EG044875, Thecc1EG045018, Thecc1EG045023, Thecc1EG045053, Thecc1EG045068, Thecc1EG045116, Thecc1EG045247, Thecc1EG045288, Thecc1EG045316, Thecc1EG045319, Thecc1EG045324, Thecc1EG045326, Thecc1EG045327, Thecc1EG045358, Thecc1EG045379, Thecc1EG045421, Thecc1EG045431, Thecc1EG045470, Thecc1EG045559, Thecc1EG045560, Thecc1EG045590,
Thecc1EG045598, Thecc1EG045611, Thecc1EG045617, Thecc1EG045637, Thecc1EG045756, Thecc1EG045946, Thecc1EG045948, Thecc1EG046137, Thecc1EG046219, Thecc1EG046230, Thecc1EG046272, Thecc1EG046274, Thecc1EG046323, Thecc1EG046330, Thecc1EG046338, Thecc1EG046425, Thecc1EG046431, Thecc1EG046673, Thecc1EG046676, Thecc1EG046686, Thecc1EG046709, Thecc1EG046727, Thecc1EG046738, Thecc1EG046749, Thecc1EG046761,
Thecc1EG046795, Thecc1EG046852, Thecc1EG046869, Thecc1EG046872, Thecc1EG046891, Thecc1EG046943, Thecc1EG046946, Thecc1EG046958, Thecc1EG047010, Thecc1EG047057, Thecc1EG047092
